Tryptophan metabolism in Klebsiella pneumoniae CHS222
Subsystem of AGORA2 Klebsiella pneumoniae CHS222, a genome-scale metabolic model of Klebsiella pneumoniae CHS222, version 2.01. It holds 9 reactions and 11 genes.
Reactions are grouped by the subsystem they have in other AGORA2 strains.

reaction | equation | compartment | EC | gene rule | PMID
Acetyl Coenzyme A C-Acetyltransferase | 2 Acetyl-CoA <-> Acetoacetyl-CoA + CoA | cytoplasm | 2.3.1.9 | Klebsiella_pneumoniae_CHS222__.RAST.CDS.1151 or Klebsiella_pneumoniae_CHS222__.RAST.CDS.1765 or Klebsiella_pneumoniae_CHS222__.RAST.CDS.5378 or Klebsiella_pneumoniae_CHS222__.RAST.CDS.305 or Klebsiella_pneumoniae_CHS222__.RAST.CDS.2918 or Klebsiella_pneumoniae_CHS222__.RAST.CDS.2918 or Klebsiella_pneumoniae_CHS222__.RAST.CDS.305 or Klebsiella_pneumoniae_CHS222__.RAST.CDS.5127 or Klebsiella_pneumoniae_CHS222__.RAST.CDS.1151 or Klebsiella_pneumoniae_CHS222__.RAST.CDS.1765 or Klebsiella_pneumoniae_CHS222__.RAST.CDS.5378 | -
anthranilate synthase | chorismate + L-glutamine -> anthranilate + L-glutamate + H+ + Pyruvate | cytoplasm | 4.1.3.27 | Klebsiella_pneumoniae_CHS222__.RAST.CDS.4879 and Klebsiella_pneumoniae_CHS222__.RAST.CDS.4880 | -
anthranilate phosphoribosyltransferase | anthranilate + 5-Phospho-alpha-D-ribose 1-diphosphate -> Diphosphate + N-(5-Phospho-D-ribosyl)anthranilate | cytoplasm | 2.4.2.18 | Klebsiella_pneumoniae_CHS222__.RAST.CDS.4879 | -
phosphoribosylanthranilate isomerase | N-(5-Phospho-D-ribosyl)anthranilate <-> 1-(2-Carboxyphenylamino)-1-deoxy-D-ribulose 5-phosphate | cytoplasm | 5.3.1.24 | Klebsiella_pneumoniae_CHS222__.RAST.CDS.4878 | -
indole-3-glycerol-phosphate synthase | 1-(2-Carboxyphenylamino)-1-deoxy-D-ribulose 5-phosphate + H+ -> C-(3-Indolyl)-glycerol 3-phosphate + CO2 + H2O | cytoplasm | 4.1.1.48 | Klebsiella_pneumoniae_CHS222__.RAST.CDS.4878 | -
tryptophan synthase (indoleglycerol phosphate) | C-(3-Indolyl)-glycerol 3-phosphate + L-serine -> Glyceraldehyde 3-phosphate + H2O + L-tryptophan | cytoplasm | 4.2.1.20 | Klebsiella_pneumoniae_CHS222__.RAST.CDS.4876 and Klebsiella_pneumoniae_CHS222__.RAST.CDS.4877 | -
(1S,2R)-1-C-(indol-3-yl)glycerol 3-phosphate | C-(3-Indolyl)-glycerol 3-phosphate <-> Glyceraldehyde 3-phosphate + Indole | cytoplasm | 4.2.1.20 | Klebsiella_pneumoniae_CHS222__.RAST.CDS.4877 and Klebsiella_pneumoniae_CHS222__.RAST.CDS.4876 | -
tryptophan synthase (indole) | Indole + L-serine -> H2O + L-tryptophan | cytoplasm | 4.2.1.122, 4.2.1.20 | Klebsiella_pneumoniae_CHS222__.RAST.CDS.4876 and Klebsiella_pneumoniae_CHS222__.RAST.CDS.4877 | -
anthranilate synthase 2 | chorismate + Ammonium -> anthranilate + H2O + H+ + Pyruvate | cytoplasm | 4.1.3.27 | Klebsiella_pneumoniae_CHS222__.RAST.CDS.4879 and Klebsiella_pneumoniae_CHS222__.RAST.CDS.4880 | -